# Lipid metabolism > lipid trafficking > endoplasmic reticulum-plastid lipid transfer > phospholipid transverse translocation > ALA-ALIS flippase complex > regulatory component ALIS

Organism: Triticum turgidum
Source: MapMan bin assignment (PLAZA 5.0)

Genes assigned to this bin (12):
TRITD1Av1G201270, TRITD1Bv1G192250, TRITD4Bv1G195640, TRITD5Av1G201010, TRITD5Av1G214910, TRITD5Av1G246430, TRITD5Bv1G195860, TRITD5Bv1G211280, TRITD6Av1G059820, TRITD6Bv1G068600, TRITD7Av1G253890, TRITD7Bv1G202840

Identifier: 5.8.2.1.1.2
Parent bin: Lipid metabolism > lipid trafficking > endoplasmic reticulum-plastid lipid transfer > phospholipid transverse translocation > ALA-ALIS flippase complex
